L-homocysteine biosynthesis in Sphingomonas guangdongensis

Class: Amino-acid biosynthesis. Proteins placed by automatic annotation (unreviewed entries).

Sub-pathway: L-homocysteine from S-adenosyl-L-homocysteine
Step 1 of 1: adenosylhomocysteinase (EC 3.13.2.1). Genes: ahcY (SAMN06297144_2100, A0A285QYS1)
  S-adenosyl-L-homocysteine + H2O = L-homocysteine + adenosine [RHEA:21708]
